Organism: Lentibacillus salicampi. Proteins placed by automatic annotation (unreviewed entries).

Sub-pathway: D-alanine from L-alanine
Step 1 of 1: alanine racemase (EC 5.1.1.1). Genes: alr (E4U82_14325, A0A4Y9AAV6), alr (E4U82_02895, A0A4Y9AEA1)
  L-alanine = D-alanine [RHEA:20249]

Pathway: D-alanine biosynthesis (amino-acid biosynthesis) in Lentibacillus salicampi.
